Organism: Rattus norvegicus. Proteins placed by automatic annotation (unreviewed entries).

Sub-pathway: D-ribose 5-phosphate from beta-D-ribopyranose
Step 2 of 2: ribokinase (EC 2.7.1.15). Genes: Rbks (D3ZVU4)
  D-ribose + ATP = D-ribose 5-phosphate + ADP + H(+) [RHEA:13697]

Pathway: D-ribose degradation (carbohydrate metabolism) in Rattus norvegicus.
